# Ascorbate and aldarate metabolism - Mycoplasmopsis cynos
KEGG pathway mcy00053
Organism: Mycoplasmopsis cynos (Prokaryotes > Bacteria > Mycoplasmatota > Mycoplasmopsis)
Derived from the reference map by orthology, which does not show that the pathway is active here.
Class: Metabolism > Carbohydrate metabolism

Ascorbate degradation, ascorbate => D-xylulose-5P (module M00550, partly present)
(1) Ascorbate => L-Ascorbate 6-phosphate. Protein N(pi)-phospho-L-histidine + Ascorbate <=> Protein histidine + L-Ascorbate 6-phosphate (R07671, EC 2.7.1.194). Catalysed by ascorbate PTS system EIIA or EIIAB component: MCYN0267 (MCYN_0267), MCYN0234 (MCYN_0234); ascorbate PTS system EIIB component: MCYN0266 (MCYN_0266), MCYN0235 (MCYN_0235); ascorbate PTS system EIIC component: MCYN0265 (MCYN_0265).
(2) L-Ascorbate 6-phosphate => 3-Dehydro-L-gulonate 6-phosphate. Reaction R07677. No gene is listed for this step.
(3) 3-Dehydro-L-gulonate 6-phosphate => L-Xylulose 5-phosphate. 3-Dehydro-L-gulonate 6-phosphate + H+ <=> L-Xylulose 5-phosphate + CO2 (R07125, EC 4.1.1.85). Catalysed by 3-dehydro-L-gulonate-6-phosphate decarboxylase: MCYN0233 (MCYN_0233).
(4) L-Xylulose 5-phosphate => L-Ribulose 5-phosphate. L-Ribulose 5-phosphate <=> L-Xylulose 5-phosphate (R03244, EC 5.1.3.22). Catalysed by L-ribulose-5-phosphate 3-epimerase: MCYN0232 (MCYN_0232).
(5) L-Ribulose 5-phosphate <=> D-Xylulose 5-phosphate (R05850, EC 5.1.3.4). Catalysed by L-ribulose-5-phosphate 4-epimerase: MCYN0231 (MCYN_0231).

Further reactions
- D-Glucuronolactone <=> D-Glucarate. D-Glucuronolactone + NAD+ + 2 H2O <=> D-Glucarate + NADH + H+ (R02957, EC 1.2.1.3). Catalysed by aldehyde dehydrogenase (NAD+): MCYN0083 (MCYN_0083).
- 2,5-Dioxopentanoate <=> 2-Oxoglutarate. 2,5-Dioxopentanoate + NADP+ + H2O <=> 2-Oxoglutarate + NADPH + H+ (R00264, EC 1.2.1.3). Catalysed by aldehyde dehydrogenase (NAD+): MCYN0083.
